EMBL GEMs Sphingobacterium spiritivorum ATCC 33861: Amino acids and related molecules
Organism: Sphingobacterium spiritivorum ATCC 33861
12 reactions and 7 genes.
The model file names no subsystems; reactions are grouped by the subsystem or pathway that their identifiers have in BiGG, VMH, KEGG or MetaCyc, so a group may be only a fragment of its pathway.

1. Arginase, EC 3.5.3.1
   L-Arginine + H2O => Urea + L Ornithine  (cytosol)
   Genes: I6J01_RS18765 [WP_002995441_1]

2. Ornithine carbamoyltransferase, EC 2.1.3.3
   Carbamoyl phosphate + L Ornithine <=> L-Citrulline + H+ + Phosphate  (cytosol)

3. Dihydroxy acid dehydratase  2 3 dihydroxy 3 methylpentanoate
   (R)-2,3-Dihydroxy-3-methylpentanoate => H2O + R 2 Oxo 3 methylpentanoate  (cytosol)

4. Isoleucine dehydrogenase, EC 1.4.1.20, 1.4.1.9
   H2O + L-Isoleucine + NAD+ <=> H+ + NADH + Ammonium + R 2 Oxo 3 methylpentanoate  (cytosol)
   Genes: I6J01_RS14390 [WP_002998759_1]

5. Imidazole glycerol 3 phosphate synthase, EC 2.4.2.-, 4.1.3.-, 4.3.2.
   L-Glutamine + 5-[(5-phospho-1-deoxyribulos-1-ylamino)methylideneamino]-1-(5-phosphoribosyl)imidazole-4-carboxamide => 5-Amino-1-(5-Phospho-D-ribosyl)imidazole-4-carboxamide + D-erythro-1-(Imidazol-4-yl)glycerol 3-phosphate + L-Glutamate + 2 H+  (cytosol)
   Genes: hisF [WP_002997167_1]

6. Histidinol phosphate transaminase, EC 2.6.1.9
   L-Glutamate + 3-(Imidazol-4-yl)-2-oxopropyl phosphate => 2-Oxoglutarate + H+ + L-Histidinol phosphate  (cytosol)
   Genes: hisH [WP_002997171_1]

7. Imidazolonepropionase, EC 3.5.2, 3.5.2.7
   H2O + 4-Imidazolone-5-propanoate => N-Formimidoyl-L-glutamate  (cytosol)
   Genes: hutI [WP_003000829_1]

8. Methylmalonate semialdehyde dehydrogenase  acylating
   CoA + NAD+ + S Methylmalonate semialdehyde => CO2 + NADH + Propanoyl-CoA  (cytosol)

9. O succinylhomoserine lyase  methanethiol, EC 4.2.99.9
   O-Succinyl-L-homoserine + Methanethiol => H+ + L-Methionine + Succinate  (cytosol)

10. L methionine S oxide reductase  H2O2
   Hydrogen peroxide + L-Methionine => H2O + L Methionine S oxide  (cytosol)
   Genes: WP_002997349.1

11. L methionine S oxide reductase  trdrd, EC 1.8.4.13, 1.8.4.14
   Reduced thioredoxin + L Methionine S oxide => H2O + L-Methionine + Oxidized thioredoxin  (cytosol)
   Genes: WP_002997349.1

12. Tryptophanase  L cysteine, EC 4.4.1.1, 4.4.1.28, 4.4.1.8
   L-Cysteine + H2O => H+ + Hydrogen sulfide + Ammonium + Pyruvate  (cytosol)
   Genes: I6J01_RS15120 [WP_003001425_1]